# Protein translocation > nucleus > nucleocytoplasmic transport > GTPase (Ran)

Organism: Cenchrus purpureus
Source: MapMan bin assignment (PLAZA 5.0)

Genes assigned to this bin (8):
- GWHGAORA003962
- GWHGAORA029615
- GWHGAORA032257
- GWHGAORA032452
- GWHGAORA038899
- GWHGAORA043918
- GWHGAORA044115
- GWHGAORA056900

Identifier: 23.5.1.3
Parent bin: Protein translocation > nucleus > nucleocytoplasmic transport
